Peptide metabolism in Lachnospiraceae nov ERR1022386
Subsystem of AGORA2 Lachnospiraceae nov ERR1022386, a genome-scale metabolic model of Lachnospiraceae nov ERR1022386, version 2.01. It holds 18 reactions and 3 genes.
Reactions are grouped by the subsystem they have in other AGORA2 strains.

1. Hydrolysis of L-alanyl-L-aspartate (ALAASP1c), EC 3.4.11.23
   L-alanyl-L-aspartate + H2O ⇌ L-alanine + L-aspartate  (cytoplasm)
   Genes: ERR1022386.contigs.RAST.CDS.1562 or ERR1022386.contigs.RAST.CDS.959 or ERR1022386.contigs.RAST.CDS.738
   MetaNetX MNXR63966

2. Hydrolysis of L-alanyl-L-glutamine (ALAGLN1c), EC 3.4.11.23
   L-alanyl-L-glutamine + H2O ⇌ L-alanine + L-glutamine  (cytoplasm)
   Genes: ERR1022386.contigs.RAST.CDS.959 or ERR1022386.contigs.RAST.CDS.1562 or ERR1022386.contigs.RAST.CDS.738
   MetaNetX MNXR63967

3. Hydrolysis of L-alanyl-L-glutamate (ALAGLU1c), EC 3.4.11.23
   L-alanyl-L-glutamate + H2O ⇌ L-alanine + L-glutamate  (cytoplasm)
   Genes: ERR1022386.contigs.RAST.CDS.1562 or ERR1022386.contigs.RAST.CDS.959 or ERR1022386.contigs.RAST.CDS.738
   MetaNetX MNXR46338

4. Hydrolysis of L-alanylglycine (ALAGLY1c), EC 3.4.11.23
   L-alanylglycine + H2O ⇌ L-alanine + Glycine  (cytoplasm)
   Genes: ERR1022386.contigs.RAST.CDS.1562 or ERR1022386.contigs.RAST.CDS.959 or ERR1022386.contigs.RAST.CDS.738
   MetaNetX MNXR63968

5. Hydrolysis of L-alanyl-L-histidine (ALAHIS1c), EC 3.4.11.23
   L-alanyl-L-histidine + H2O ⇌ L-alanine + L-histidine  (cytoplasm)
   Genes: ERR1022386.contigs.RAST.CDS.1562 or ERR1022386.contigs.RAST.CDS.959 or ERR1022386.contigs.RAST.CDS.738
   MetaNetX MNXR63969

6. Hydrolysis of L-alanyl-L-leucine (ALALEU1c), EC 3.4.11.23
   L-alanyl-L-leucine + H2O ⇌ L-alanine + L-leucine  (cytoplasm)
   Genes: ERR1022386.contigs.RAST.CDS.1562 or ERR1022386.contigs.RAST.CDS.959 or ERR1022386.contigs.RAST.CDS.738
   MetaNetX MNXR14387

7. Hydrolysis of L-alanyl-L-threonine (ALATHR1c), EC 3.4.11.23
   L-alanyl-L-threonine + H2O ⇌ L-alanine + L-threonine  (cytoplasm)
   Genes: ERR1022386.contigs.RAST.CDS.959 or ERR1022386.contigs.RAST.CDS.1562 or ERR1022386.contigs.RAST.CDS.738
   MetaNetX MNXR80879

8. Hydrolysis of L-methionyl-L-alanine (METALA1c), EC 3.4.11.23
   H2O + L-methionyl-L-alanine ⇌ L-alanine + L-methionine  (cytoplasm)
   Genes: ERR1022386.contigs.RAST.CDS.1562 or ERR1022386.contigs.RAST.CDS.959 or ERR1022386.contigs.RAST.CDS.738
   MetaNetX MNXR80876

9. Hydrolysis of Glycyl-L-methionine (GLYMET1c), EC 3.4.11.23
   Glycyl-L-methionine + H2O ⇌ Glycine + L-methionine  (cytoplasm)
   Genes: ERR1022386.contigs.RAST.CDS.1562 or ERR1022386.contigs.RAST.CDS.959 or ERR1022386.contigs.RAST.CDS.738
   MetaNetX MNXR63965

10. Hydrolysis of Glycyl-L-asparagine (GLYASN1c), EC 3.4.11.23
   Glycyl-L-asparagine + H2O ⇌ L-asparagine + Glycine  (cytoplasm)
   Genes: ERR1022386.contigs.RAST.CDS.959 or ERR1022386.contigs.RAST.CDS.1562 or ERR1022386.contigs.RAST.CDS.738
   MetaNetX MNXR63971

11. Hydrolysis of Glycyl-L-aspartate (GLYASP1c), EC 3.4.11.23
   Glycyl-L-aspartate + H2O ⇌ L-aspartate + Glycine  (cytoplasm)
   Genes: ERR1022386.contigs.RAST.CDS.959 or ERR1022386.contigs.RAST.CDS.1562 or ERR1022386.contigs.RAST.CDS.738
   MetaNetX MNXR63975

12. Hydrolysis of Glycyl-L-glutamine (GLYGLN1c), EC 3.4.11.23
   Glycyl-L-glutamine + H2O ⇌ L-glutamine + Glycine  (cytoplasm)
   Genes: ERR1022386.contigs.RAST.CDS.1562 or ERR1022386.contigs.RAST.CDS.959 or ERR1022386.contigs.RAST.CDS.738
   MetaNetX MNXR63972

13. Hydrolysis of Glycyl-L-glutamate (GLYGLU1c), EC 3.4.11.23
   Glycyl-L-glutamate + H2O ⇌ L-glutamate + Glycine  (cytoplasm)
   Genes: ERR1022386.contigs.RAST.CDS.959 or ERR1022386.contigs.RAST.CDS.1562 or ERR1022386.contigs.RAST.CDS.738
   MetaNetX MNXR63973

14. Hydrolysis of Glycylleucine (GLYLEUHYDROc), EC 3.4.11.2
   Glycylleucine + H2O ⇌ Glycine + L-leucine  (cytoplasm)
   Genes: ERR1022386.contigs.RAST.CDS.959 or ERR1022386.contigs.RAST.CDS.1562 or ERR1022386.contigs.RAST.CDS.738
   MetaNetX MNXR100349

15. Hydrolysis of Glycylphenylalanine (GLYPHEHYc), EC 3.4.11.2
   Glycylphenylalanine + H2O ⇌ Glycine + L-phenylalanine  (cytoplasm)
   Genes: ERR1022386.contigs.RAST.CDS.1562 or ERR1022386.contigs.RAST.CDS.959 or ERR1022386.contigs.RAST.CDS.738
   MetaNetX MNXR100357

16. Hydrolysis of Prolylglycine (GLYPROPRO1c), EC 3.4.13.18
   Glycylproline + H2O ⇌ Glycine + L-proline  (cytoplasm)
   Genes: ERR1022386.contigs.RAST.CDS.959 or ERR1022386.contigs.RAST.CDS.1562 or ERR1022386.contigs.RAST.CDS.738
   MetaNetX MNXR100360

17. Hydrolysis of Glycyl-L-tyrosine (GLYTYR1c), EC 3.4.11.23
   Glycyl-L-tyrosine + H2O ⇌ Glycine + L-tyrosine  (cytoplasm)
   Genes: ERR1022386.contigs.RAST.CDS.1562 or ERR1022386.contigs.RAST.CDS.959 or ERR1022386.contigs.RAST.CDS.738
   MetaNetX MNXR29607

18. Gly-Cys aminopeptidase (AMPTASEGC)
   Gly-Cys + H2O → L-cysteine + Glycine  (cytoplasm)
   Genes: ERR1022386.contigs.RAST.CDS.1562 or ERR1022386.contigs.RAST.CDS.959 or ERR1022386.contigs.RAST.CDS.738
   MetaNetX MNXR29604

Genes: ERR1022386.contigs.RAST.CDS.1562, ERR1022386.contigs.RAST.CDS.959, ERR1022386.contigs.RAST.CDS.738